Organism: Novosphingobium guangzhouense. Proteins placed by automatic annotation (unreviewed entries).

Sub-pathway: UDP-alpha-D-glucuronate from UDP-alpha-D-glucose
Step 1 of 1: UDP-glucose 6-dehydrogenase (EC 1.1.1.22). Genes: A8V01_20875 (A0A2K2FZY5)
  UDP-alpha-D-glucose + 2 NAD(+) + H2O = UDP-alpha-D-glucuronate + 2 NADH + 3 H(+) [RHEA:23596]

Pathway: UDP-alpha-D-glucuronate biosynthesis (nucleotide-sugar biosynthesis) in Novosphingobium guangzhouense.
